Lipoprotein biosynthesis (diacylglyceryl transfer) in Enterococcus asini ATCC 700915

Class: Protein modification. Proteins placed by automatic annotation (unreviewed entries).

Member: phosphatidylglycerol--prolipoprotein diacylglyceryl transferase (EC 2.5.1.145). Genes: lgt (UAS_01427, R2SFP1)
  L-cysteinyl-[prolipoprotein] + a 1,2-diacyl-sn-glycero-3-phospho-(1'-sn-glycerol) = an S-1,2-diacyl-sn-glyceryl-L-cysteinyl-[prolipoprotein] + sn-glycerol 1-phosphate + H(+) [RHEA:56712]
